Organism: Allomuricauda ruestringensis DSM 13258, genome GCF_000224085.1 (Bacteroidota); 1 of 7 orthologous groups of one pathway present.

- DotG, Type IVB secretion/DNA transfer system protein DotG/IcmE, contains pentapeptide repeats (COG1357): MURRU_RS04815 (WP_014032301.1, 539 aa), MURRU_RS07965 (WP_014032945.1, 190 aa)
Not found in this genome: DotC (COG6034), DotD (COG6035), DotE (COG6036), DotF (COG6037), DotH (COG6038), DotN (COG6039)

Pathway or system: Type IVB secretion/DNA transfer system.
